Pathway: RNA degradation - Pseudomyxococcus hansupus
KEGG pathway mym03018
Organism: Pseudomyxococcus hansupus (Prokaryotes > Bacteria > Myxococcota > Pseudomyxococcus)
Genes are placed on KEGG's reference pathway by orthology. The organism may not use every step.
Only part of this genome's gene assignments is listed here.
Class: Genetic Information Processing > Folding, sorting and degradation

## Genes
  A176_006964: Polyphosphate kinase [K00937; EC 2.7.4.1]
  A176_004925: Polyribonucleotide nucleotidyltransferase [K00962; EC 2.7.7.8]
  A176_004495: Poly(A) polymerase [K00970; EC 2.7.7.19]
  A176_002445: Enolase [K01689; EC 4.2.1.11]
  A176_004562: Transcription termination factor Rho [K03628]
  A176_002049: ATP-dependent DNA helicase, RecQ family [K03654; EC 5.6.2.4]
  A176_005040: ATP-dependent DNA helicase RecQ [K03654; EC 5.6.2.4]
  A176_000216: Chaperone protein DnaK [K04043]
  A176_000283: Chaperone protein DnaK [K04043]
  A176_001107: Chaperone protein DnaK [K04043]
  A176_001180: Chaperone protein DnaK [K04043]
  A176_001715: Chaperone protein DnaK [K04043]
  A176_002858: Chaperone protein DnaK [K04043]
  A176_003155: Chaperone protein DnaK [K04043]
  A176_003451: Chaperone protein DnaK [K04043]
  A176_003795: Chaperone protein DnaK [K04043]
  A176_003993: Chaperone protein DnaK [K04043]
  A176_004280: Chaperone protein DnaK [K04043]
  A176_007516: Chaperone protein DnaK [K04043]
  A176_001982: Heat shock protein 60 family chaperone GroEL [K04077; EC 5.6.1.7]
  A176_002429: Heat shock protein 60 family chaperone GroEL [K04077; EC 5.6.1.7]
  A176_001032: DEAD-box ATP-dependent RNA helicase CshA [K05592; EC 5.6.2.7]
  A176_002996: DEAD-box ATP-dependent RNA helicase CshA [K05592; EC 5.6.2.7]
  A176_001275: Cytoplasmic axial filament protein CafA and Ribonuclease G [K08300; EC 3.1.26.12]
  A176_002816: ATP-dependent RNA helicase RhlE [K11927; EC 5.6.2.7]
  A176_003717: ATP-dependent RNA helicase RhlE [K11927; EC 5.6.2.7]
  A176_004739: ATP-dependent RNA helicase RhlE [K11927; EC 5.6.2.7]
  A176_002691: 3'-to-5' exoribonuclease RNase R [K12573; EC 3.1.13.1]
  A176_006993: 3'-to-5' exoribonuclease RNase R [K12573; EC 3.1.13.1]
